MapMan bin: Photosynthesis > photophosphorylation > photosystem II > assembly > assembly factor (LPA1)
Species: Allium sativum
Database: MapMan bin assignment (PLAZA 5.0)
Identifier: 1.1.1.3.1
Parent bin: Photosynthesis > photophosphorylation > photosystem II > assembly

Genes assigned to this bin (2):
- Asa2G03027
- Asa3G04405
